A KEGG organism pathway
Organism: Mycoplasmopsis canis PG 14 (Prokaryotes > Bacteria > Mycoplasmatota > Mycoplasmopsis)
Derived from the reference map by orthology, which does not show that the pathway is active here.

Reactions:
- 1-Acyl-sn-glycerol 3-phosphate => Phosphatidate. Phosphatidate + CoA <=> 1-Acyl-sn-glycerol 3-phosphate + Acyl-CoA (R02241, EC 2.3.1.51). Catalysed by 1-acyl-sn-glycerol-3-phosphate acyltransferase: AXW82_00295.
- Glycerol => sn-Glycerol 3-phosphate. ATP + Glycerol <=> ADP + sn-Glycerol 3-phosphate (R00847, EC 2.7.1.30). Catalysed by glycerol kinase: glpK (AXW82_00215).
- Acyl phosphate + sn-Glycerol 3-phosphate => 1-Acyl-sn-glycerol 3-phosphate. Acyl phosphate + sn-Glycerol 3-phosphate <=> 1-Acyl-sn-glycerol 3-phosphate + Orthophosphate (R12241, EC 2.3.1.275). Catalysed by acyl phosphate:glycerol-3-phosphate acyltransferase: AXW82_00105.
- Glycerone => Glycerone phosphate. Phosphoenolpyruvate + Glycerone <=> Pyruvate + Glycerone phosphate (R01012, EC 2.7.1.121). Catalysed by phosphoenolpyruvate---glycerone phosphotransferase subunit DhaK: AXW82_00225; phosphoenolpyruvate---glycerone phosphotransferase subunit DhaL: AXW82_00230; phosphoenolpyruvate---glycerone phosphotransferase subunit DhaM: AXW82_00235.
- D-Glyceraldehyde <=> D-Glycerate. D-Glyceraldehyde + NAD+ + H2O <=> D-Glycerate + NADH + H+ (R01752, EC 1.2.1.3). Catalysed by aldehyde dehydrogenase (NAD+): AXW82_02405.
- Acyl-[acyl-carrier protein] => Acyl phosphate. Acyl-[acyl-carrier protein] + Orthophosphate <=> Acyl phosphate + Acyl-carrier protein (R12240, EC 2.3.1.274). Catalysed by phosphate acyltransferase: AXW82_02040.

This pathway is Glycerolipid metabolism - Mycoplasmopsis canis PG 14.
KEGG pathway mck00561
Class: Metabolism > Lipid metabolism
